Propanoate metabolism - Streptococcus australis
KEGG pathway saup00640
Organism: Streptococcus australis (Prokaryotes > Bacteria > Bacilli > Streptococcus)
Projected from a reference pathway through KEGG orthologs, so not all of it need apply to this organism.
Class: Metabolism > Carbohydrate metabolism

Reactions:
Propanoyl phosphate <=> Propanoyl-CoA. Propanoyl-CoA + Orthophosphate <=> Propanoyl phosphate + CoA (R00921, EC 2.3.1.8). Catalysed by phosphate acetyltransferase: pta (NCTC3168_01746).
2-Oxobutanoate <=> Propanoyl-CoA. 2-Oxobutanoate + CoA <=> Propanoyl-CoA + Formate (R06987, EC 2.3.1.54). Catalysed by formate C-acetyltransferase: pfl (NCTC3168_01014).
Enzyme N6-(dihydrolipoyl)lysine => Enzyme N6-(lipoyl)lysine. Enzyme N6-(dihydrolipoyl)lysine + NAD+ <=> Enzyme N6-(lipoyl)lysine + NADH + H+ (R07618, EC 1.8.1.4). Catalysed by dihydrolipoyl dehydrogenase: acoL (NCTC3168_01715).
Propanoate <=> Propanoyl phosphate. ATP + Propanoate <=> ADP + Propanoyl phosphate (R01353, EC 2.7.2.1). Catalysed by acetate kinase: ackA (NCTC3168_00549).
Acetyl-CoA => Malonyl-CoA. ATP + Acetyl-CoA + HCO3- <=> ADP + Orthophosphate + Malonyl-CoA (R00742, EC 6.4.1.2). Catalysed by acetyl-CoA carboxylase, biotin carboxylase subunit: accC (NCTC3168_00320); acetyl-CoA carboxylase carboxyl transferase subunit alpha: accA (NCTC3168_00318); acetyl-CoA carboxylase carboxyl transferase subunit beta: accD (NCTC3168_00319); acetyl-CoA carboxylase biotin carboxyl carrier protein: accB (NCTC3168_00322).
2-Hydroxybutanoic acid <=> 2-Oxobutanoate. 2-Hydroxybutanoic acid + NAD+ <=> 2-Oxobutanoate + NADH + H+ (R01000, EC 1.1.1.27). Catalysed by L-lactate dehydrogenase: ldh (NCTC3168_01760).
Hydroxyacetone => Propane-1,2-diol. Propane-1,2-diol + NAD+ <=> Hydroxyacetone + NADH + H+ (R10717, EC 1.1.1.6). Catalysed by glycerol dehydrogenase: gldA (NCTC3168_00451).
(S)-Lactaldehyde <=> Methylglyoxal. (S)-Lactaldehyde + NAD+ <=> Methylglyoxal + NADH + H+ (R10715, EC 1.1.1.6). Catalysed by glycerol dehydrogenase: gldA.

Compounds on the reference map, across all species:
Acetyl-CoA; Succinate; Thiamin diphosphate; Malonyl-CoA; Succinyl-CoA; beta-Alanine; Propanoyl-CoA; 2-Oxobutanoate; Glycerone phosphate; Propanoate; (S)-Lactate; 3-Oxopropanoate; (S)-Lactaldehyde; Propanal; Acrylic acid; Methylglyoxal; Propane-1,2-diol; (S)-Methylmalonyl-CoA; Propynoate; Lactoyl-CoA; Propenoyl-CoA; 3-Hydroxypropanoate; (R)-Methylmalonyl-CoA; Methylmalonate; 2-Methylcitrate; beta-Alanyl-CoA; Propanoyl phosphate; (Z)-But-2-ene-1,2,3-tricarboxylate; (2S,3R)-3-Hydroxybutane-1,2,3-tricarboxylate; Hydroxyacetone; 3-Hydroxypropionyl-CoA; Propane-1-ol; Propionyladenylate; 2-Hydroxybutanoic acid; 3-Oxopropionyl-CoA; (S)-Methylmalonate semialdehyde; Enzyme N6-(lipoyl)lysine; Enzyme N6-(dihydrolipoyl)lysine; 2-(alpha-Hydroxypropyl)thiamine diphosphate; Enzyme N6-(S-propyldihydrolipoyl)lysine; 2-Methyl-trans-aconitate

Related pathways:
Glycolysis / Gluconeogenesis; Citrate cycle (TCA cycle); Glycine, serine and threonine metabolism; Cysteine and methionine metabolism; Valine, leucine and isoleucine degradation; Pyruvate metabolism; C5-Branched dibasic acid metabolism; Pantothenate and CoA biosynthesis
